A KEGG organism pathway
Organism: Rhodococcus indonesiensis (Prokaryotes > Bacteria > Actinomycetota > Rhodococcus)
Derived from the reference map by orthology, which does not show that the pathway is active here.
Only part of this genome's gene assignments is listed here.

[Reactions]
- L-Glutamate => gamma-L-Glutamyl-L-cysteine. ATP + L-Glutamate + L-Cysteine <=> ADP + Orthophosphate + gamma-L-Glutamyl-L-cysteine (R00894, EC 6.3.2.2). Catalysed by glutamate---cysteine ligase: egtA (ACM26Y_06615).
- Cys-Gly => Glycine + L-Cysteine. Cys-Gly + H2O <=> L-Cysteine + Glycine (R00899, EC 3.4.11.2). Catalysed by aminopeptidase N: pepN (ACM26Y_09865).
- R-S-Cysteinylglycine => S-Substituted L-cysteine + Glycine. R-S-Cysteinylglycine + H2O <=> S-Substituted L-cysteine + Glycine (R04951, EC 3.4.11.2). Catalysed by aminopeptidase N: pepN.
- NADP+ => NADPH. 6-Phospho-D-gluconate + NADP+ <=> D-Ribulose 5-phosphate + CO2 + NADPH + H+ (R01528, EC 1.1.1.44). Catalysed by 6-phosphogluconate dehydrogenase: gndA (ACM26Y_13110).
- NADP+ => NADPH. beta-D-Glucose 6-phosphate + NADP+ <=> D-Glucono-1,5-lactone 6-phosphate + NADPH + H+ (R02736, EC 1.1.1.363, 1.1.1.49). Catalysed by glucose-6-phosphate 1-dehydrogenase: zwf (ACM26Y_12340).

Name of this pathway: Glutathione metabolism - Rhodococcus indonesiensis
KEGG pathway rio00480
Class: Metabolism > Metabolism of other amino acids
